Peptide hormone biosynthesis

Organism: Xenopus tropicalis
Source: Reactome R-XTR-209952; GO: peptide hormone processing (GO:0016486)

Inferred computationally, by protein orthology, from the curated human pathway; names of forms and residue numbers follow that pathway's proteins.

Evidence (PubMed): 4368999

Part of: Peptide hormone metabolism
Child pathways:
- Glycoprotein hormones

Members (sub-pathways included) (7): cga, fshb, inha, inhba, inhbb, inhbc.2, tshb